Pathway: Secondary bile acid biosynthesis - Brucella inopinata
KEGG pathway bio00121
Organism: Brucella inopinata (Prokaryotes > Bacteria > Alphaproteobacteria > Brucella)
Derived from the reference map by orthology, which does not show that the pathway is active here.
Class: Metabolism > Lipid metabolism

Genes
BR141012304_11248: choloylglycine hydrolase family protein [K01442; EC 3.5.1.24]
BR141012304_11076: 3-oxoacyl-ACP reductase [K00076; EC 1.1.1.159]
BR141012304_11077: 7-alpha-hydroxysteroid dehydrogenase [K00076; EC 1.1.1.159]
